Clusters of the STRING functional association network
Organism: Sinorhizobium americanum

Cobalamin binding, and Methylenetetrahydrofolate reductase: metH (Methionine synthase MetH); mtbC (Dimethylamine corrinoid protein); metH-2 (Methionine synthase MetH); metF (5,10-methylenetetrahydrofolate reductase); metH-3 (Methionine synthase MetH)
Methionine biosynthesis, and Threonine biosynthesis: metZ (O-succinylhomoserine sulfhydrylase MetZ); thrB (Homoserine kinase ThrB); APG90668.1 (O-acetylhomoserine aminocarboxypropyltransferase); thrA (Homoserine dehydrogenase); metA (Homoserine O-succinyltransferase MetA)
Mixed, incl. Cysteine biosynthetic process from serine, and Macro domain-like: pepA (Cytosol aminopeptidase PepA); gshB (Glutathione synthetase GshB); cysK (Cysteine synthase A); gshA (Glutamate--cysteine ligase GshA); pepN (Region:COG0308E); cysS (cysteine--tRNA ligase CysS); pepA-2 (Cytosol aminopeptidase PepA); metC (Cystathionine beta-lyase MetC); cysE (Serine acetyltransferase CysE); sseA (3-mercaptopyruvate sulfurtransferase); cysK-2 (Cysteine synthase A); APG92203.1 (Aspartate aminotransferase)
Macro domain-like, and Glutathione biosynthetic process: pepA (Cytosol aminopeptidase PepA); gshB (Glutathione synthetase GshB); gshA (Glutamate--cysteine ligase GshA); pepN (Region:COG0308E); pepA-2 (Cytosol aminopeptidase PepA)
Mixed, incl. Methanogenesis, and Methylenetetrahydrofolate reductase (NAD(P)H) activity: mttB (Trimethylamine methyltransferase MttB); mttB-2 (Trimethylamine methyltransferase MttB); APG91496.1 (Ferredoxin); mttB-3 (Trimethylamine methyltransferase MttB); APG91500.1 (Hypothetical protein); APG91504.1 (Hypothetical protein); APG91505.1 (Zinc-finger protein); APG91506.1 (Bifunctional homocysteine S-methyltransferase/5,10-methylenetetrahydro); APG91508.1 (Hypothetical protein); APG91509.1 (Hypothetical protein); APG91510.1 (Electron transfer protein)
Mixed, incl. Methylenetetrahydrofolate reductase (NAD(P)H) activity, and Methanogenesis: mttB-2 (Trimethylamine methyltransferase MttB); APG91500.1 (Hypothetical protein); APG91504.1 (Hypothetical protein); APG91505.1 (Zinc-finger protein); APG91506.1 (Bifunctional homocysteine S-methyltransferase/5,10-methylenetetrahydro); APG91510.1 (Electron transfer protein)
Mixed, incl. 4-hydroxyproline catabolic process, and NlpA lipoprotein: APG92576.1 (Hypothetical protein); acnD (2-Methylcitrate dehydratase AcnD); APG92578.1 (Hypothetical protein); metQ (D-methionine-binding lipoprotein MetQ); metI (D-methionine transport system permease protein MetI); metN (Methionine import ATP-binding protein MetN)
Mixed, incl. TAT protein transport complex, and Multicopper oxidase: APG90567.1 (Multicopper oxidase); APG90568.1 (MFS-type transporter YcaD); APG90569.1 (Hypothetical protein); APG90828.1 (Hypothetical protein); APG90829.1 (Transmembrane protein); mgtE (Magnesium transporter MgtE); APG90832.1 (MerR family transcriptional regulator); tatA-2 (Sec-independent protein translocase protein TatA); tatB (Sec-independent protein translocase protein TatB); tatC (Sec-independent protein translocase protein TatC); pcm-2 (protein-L-isoaspartate O-methyltransferase Pcm); bioS (Biotin transport regulator)
TAT protein transport complex, and Methyltransferase small domain: tatA-2 (Sec-independent protein translocase protein TatA); tatB (Sec-independent protein translocase protein TatB); tatC (Sec-independent protein translocase protein TatC); pcm-2 (protein-L-isoaspartate O-methyltransferase Pcm); bioS (Biotin transport regulator)
Mixed, incl. Glyoxylate and dicarboxylate metabolism, and Sulfur metabolism: glcB (Malate synthase G); gyaR (Glyoxylate reductase GyaR); ghrA (Glyoxylate/hydroxypyruvate reductase A); APG90042.1 (Hypothetical protein); APG90043.1 (Hypothetical protein); aceA (Isocitrate lyase AceA); APG90045.1 (Hypothetical protein); APG90046.1 (HTH-type transcriptional regulator); glcD (Glycolate oxidase subunit GlcD); glcE (Glycolate oxidase subunit GlcE); APG90138.1 (Hypothetical protein); glcF (Glycolate oxidase iron-sulfur subunit GlcF); APG90169.1 (Phosphoglycolate phosphatase); APG90812.1 (Hydrolase); APG91097.1 (Site-specific recombinase, phage integrase family); APG91098.1 (Hypothetical protein); gph (Phosphoglycolate phosphatase); APG92003.1 (Hypothetical protein); APG92006.1 (5-hydroxyisourate hydrolase 2); allA (Ureidoglycolate hydrolase); preT (NAD-dependent dihydropyrimidine dehydrogenase subunit PreT); preA (NAD-dependent dihydropyrimidine dehydrogenase subunit PreA); rutR (HTH-type transcriptional regulator RutR); amaB (N-carbamoyl-L-amino acid hydrolase AmaB); dht (D-hydantoinase/dihydropyrimidinase Dht); APG92094.1 (Phospholipase C (plcA)); APG92095.1 (ABC transporter ATP-binding protein); APG92096.1 (Hypothetical protein); APG92097.1 (Nitrate/sulfonate/bicarbonate ABC transporter inner membrane protein); APG92098.1 (ABC transporter permease); APG92099.1 (Nitrate/sulfonate/bicarbonate ABC transporter periplasmic protein-like); APG92165.1 (FMNH2-dependent monooxygenase protein); APG92166.1 (Hypothetical protein); APG92167.1 (Flavin reductase); APG92168.1 (Hydroxyacylglutathione hydrolase); ssuB-2 (Aliphatic sulfonates transporter ATP-binding protein SsuB); ssuC (Aliphatic sulfonates ABC transporter permease); ssuD (Alkanesulfonate monooxygenase SsuD); ssuA (Aliphatic sulfonates-binding protein SsuA); APG92173.1 (Hypothetical protein); mdh-2 (Malate dehydrogenase); amaB-2 (Amidase, hydantoinase/carbamoylase); ttuD (Hydroxypyruvate reductase TtuD)
Mixed, incl. Glyoxylate and dicarboxylate metabolism, and Purine metabolism: glcB (Malate synthase G); gyaR (Glyoxylate reductase GyaR); ghrA (Glyoxylate/hydroxypyruvate reductase A); APG90042.1 (Hypothetical protein); APG90043.1 (Hypothetical protein); aceA (Isocitrate lyase AceA); APG90045.1 (Hypothetical protein); APG90046.1 (HTH-type transcriptional regulator); glcD (Glycolate oxidase subunit GlcD); glcE (Glycolate oxidase subunit GlcE); APG90138.1 (Hypothetical protein); glcF (Glycolate oxidase iron-sulfur subunit GlcF); APG90169.1 (Phosphoglycolate phosphatase); APG90812.1 (Hydrolase); APG91097.1 (Site-specific recombinase, phage integrase family); APG91098.1 (Hypothetical protein); gph (Phosphoglycolate phosphatase); APG92003.1 (Hypothetical protein); APG92006.1 (5-hydroxyisourate hydrolase 2); allA (Ureidoglycolate hydrolase); mdh-2 (Malate dehydrogenase); ttuD (Hydroxypyruvate reductase TtuD)
Glyoxylate and dicarboxylate metabolism, and Purine metabolism: glcB (Malate synthase G); gyaR (Glyoxylate reductase GyaR); ghrA (Glyoxylate/hydroxypyruvate reductase A); aceA (Isocitrate lyase AceA); glcD (Glycolate oxidase subunit GlcD); glcE (Glycolate oxidase subunit GlcE); APG90138.1 (Hypothetical protein); glcF (Glycolate oxidase iron-sulfur subunit GlcF); APG90169.1 (Phosphoglycolate phosphatase); APG90812.1 (Hydrolase); gph (Phosphoglycolate phosphatase); APG92003.1 (Hypothetical protein); APG92006.1 (5-hydroxyisourate hydrolase 2); allA (Ureidoglycolate hydrolase); mdh-2 (Malate dehydrogenase); ttuD (Hydroxypyruvate reductase TtuD)
Glyoxylate and dicarboxylate metabolism: glcB (Malate synthase G); gyaR (Glyoxylate reductase GyaR); ghrA (Glyoxylate/hydroxypyruvate reductase A); aceA (Isocitrate lyase AceA); glcD (Glycolate oxidase subunit GlcD); glcE (Glycolate oxidase subunit GlcE); glcF (Glycolate oxidase iron-sulfur subunit GlcF); APG90169.1 (Phosphoglycolate phosphatase); APG90812.1 (Hydrolase); gph (Phosphoglycolate phosphatase); ttuD (Hydroxypyruvate reductase TtuD)
FAD-linked oxidase-like, C-terminal, and Oxidation: glcB (Malate synthase G); aceA (Isocitrate lyase AceA); glcD (Glycolate oxidase subunit GlcD); glcE (Glycolate oxidase subunit GlcE); glcF (Glycolate oxidase iron-sulfur subunit GlcF)
Mixed, incl. Protein of unknown function DUF6538, and Cro/C1-type helix-turn-helix domain: APG90042.1 (Hypothetical protein); APG90043.1 (Hypothetical protein); APG90045.1 (Hypothetical protein); APG90046.1 (HTH-type transcriptional regulator); APG91097.1 (Site-specific recombinase, phage integrase family); APG91098.1 (Hypothetical protein)
Mixed, incl. Sulfur metabolism, and Amidase, carbamoylase-type: preT (NAD-dependent dihydropyrimidine dehydrogenase subunit PreT); preA (NAD-dependent dihydropyrimidine dehydrogenase subunit PreA); rutR (HTH-type transcriptional regulator RutR); amaB (N-carbamoyl-L-amino acid hydrolase AmaB); dht (D-hydantoinase/dihydropyrimidinase Dht); APG92094.1 (Phospholipase C (plcA)); APG92095.1 (ABC transporter ATP-binding protein); APG92096.1 (Hypothetical protein); APG92097.1 (Nitrate/sulfonate/bicarbonate ABC transporter inner membrane protein); APG92098.1 (ABC transporter permease); APG92099.1 (Nitrate/sulfonate/bicarbonate ABC transporter periplasmic protein-like); APG92165.1 (FMNH2-dependent monooxygenase protein); APG92166.1 (Hypothetical protein); APG92167.1 (Flavin reductase); APG92168.1 (Hydroxyacylglutathione hydrolase); ssuB-2 (Aliphatic sulfonates transporter ATP-binding protein SsuB); ssuC (Aliphatic sulfonates ABC transporter permease); ssuD (Alkanesulfonate monooxygenase SsuD); ssuA (Aliphatic sulfonates-binding protein SsuA); APG92173.1 (Hypothetical protein); amaB-2 (Amidase, hydantoinase/carbamoylase)
Mixed, incl. Amidase, carbamoylase-type, and beta-Alanine metabolism: preT (NAD-dependent dihydropyrimidine dehydrogenase subunit PreT); preA (NAD-dependent dihydropyrimidine dehydrogenase subunit PreA); rutR (HTH-type transcriptional regulator RutR); amaB (N-carbamoyl-L-amino acid hydrolase AmaB); dht (D-hydantoinase/dihydropyrimidinase Dht); APG92094.1 (Phospholipase C (plcA)); APG92095.1 (ABC transporter ATP-binding protein); APG92096.1 (Hypothetical protein); APG92097.1 (Nitrate/sulfonate/bicarbonate ABC transporter inner membrane protein); APG92098.1 (ABC transporter permease); APG92099.1 (Nitrate/sulfonate/bicarbonate ABC transporter periplasmic protein-like); amaB-2 (Amidase, hydantoinase/carbamoylase)
Amidase, carbamoylase-type, and beta-Alanine metabolism: preT (NAD-dependent dihydropyrimidine dehydrogenase subunit PreT); preA (NAD-dependent dihydropyrimidine dehydrogenase subunit PreA); amaB (N-carbamoyl-L-amino acid hydrolase AmaB); dht (D-hydantoinase/dihydropyrimidinase Dht); amaB-2 (Amidase, hydantoinase/carbamoylase)
Mixed, incl. SsuA/THI5-like, and Alkanesulfonate transport: APG92095.1 (ABC transporter ATP-binding protein); APG92096.1 (Hypothetical protein); APG92097.1 (Nitrate/sulfonate/bicarbonate ABC transporter inner membrane protein); APG92098.1 (ABC transporter permease); APG92099.1 (Nitrate/sulfonate/bicarbonate ABC transporter periplasmic protein-like)
Sulfur metabolism: APG92165.1 (FMNH2-dependent monooxygenase protein); ssuB-2 (Aliphatic sulfonates transporter ATP-binding protein SsuB); ssuC (Aliphatic sulfonates ABC transporter permease); ssuD (Alkanesulfonate monooxygenase SsuD); ssuA (Aliphatic sulfonates-binding protein SsuA)
Mixed, incl. rRNA processing, and Creatinase, N-terminal: APG89562.1 (Hypothetical protein); APG89564.1 (Methyltransferase); rsmE (16S ribosomal RNA methyltransferase RsmE); trmF (methylenetetrahydrofolate--tRNA-(uracil-5-)- methyltransferase TrmFO); APG90979.1 (Hypothetical protein); APG91715.1 (Hypothetical protein); APG91716.1 (Hypothetical protein); APG91719.1 (Hypothetical protein); prmA (Ribosomal protein L11 methyltransferase PrmA); APG91722.1 (Hypothetical protein); APG91723.1 (Hypothetical protein); APG91724.1 (Aminopeptidase P)
Mixed, incl. Creatinase, N-terminal, and PUA-like superfamily: rsmE (16S ribosomal RNA methyltransferase RsmE); prmA (Ribosomal protein L11 methyltransferase PrmA); APG91722.1 (Hypothetical protein); APG91723.1 (Hypothetical protein); APG91724.1 (Aminopeptidase P)
Mixed, incl. Prosthetic group metabolic process, and Molybdenum: moeZ (Adenylyltransferase/sulfurtransferase MoeZ); APG89730.1 (Carbon monoxide dehydrogenase subunit G); thcD (Rhodocoxin reductase ThcD); moaB (Molybdenum cofactor biosynthesis protein B); APG90220.1 (Hypothetical protein); fsr (Fosmidomycin resistance protein Fsr); APG90225.1 (AraC-family transcriptional regulator); moaE (Molybdopterin synthase catalytic subunit MoaE); APG90544.1 (Molybdopterin converting factor subunit); msrQ (Sulfoxide reductase heme-binding subunit YedZ); msrP (Sulfoxide reductase catalytic subunit YedY); degP-2 (Periplasmic serine endoprotease DegP); rarA (Replication-associated recombination protein A); APG90810.1 (SugE-like protein); moeA (Molybdopterin molybdenumtransferase MoeA); moaC (Molybdenum cofactor biosynthesis protein C); APG91189.1 (Hypothetical protein); APG91191.1 (Hypothetical protein); APG91192.1 (Hypothetical protein); APG91194.1 (Peptidase protein); APG91197.1 (AAA ATPase); APG91198.1 (VWA containing CoxE-like protein); APG91199.1 (XdhC/CoxI family protein); APG91200.1 (XdhC/CoxF family protein); APG91201.1 (Molybdopterin biosynthesis enzyme); APG91202.1 (Regulator protein of competence-specific); moaA (Molybdenum cofactor biosynthesis protein A); mobA (Molybdopterin-guanine dinucleotide biosynthesis protein A); mobB (Molybdopterin-guanine dinucleotide biosynthesis protein MobB); modA (Molybdate-binding periplasmic protein); modB (Molybdenum transport system permease protein ModB); modC (Molybdenum import ATP-binding protein ModC); APG92621.1 (LysR family transcriptional regulator); fabG (3-oxoacyl-ACP reductase); APG92623.1 (D-amino acid oxidase); cutM (Carbon monoxide dehydrogenase); cutL (Carbon monoxide dehydrogenase); coxS (Carbon monoxide dehydrogenase)
Mixed, incl. Prosthetic group metabolic process, and Molybdenum: moeZ (Adenylyltransferase/sulfurtransferase MoeZ); thcD (Rhodocoxin reductase ThcD); moaB (Molybdenum cofactor biosynthesis protein B); APG90220.1 (Hypothetical protein); fsr (Fosmidomycin resistance protein Fsr); APG90225.1 (AraC-family transcriptional regulator); moaE (Molybdopterin synthase catalytic subunit MoaE); APG90544.1 (Molybdopterin converting factor subunit); msrQ (Sulfoxide reductase heme-binding subunit YedZ); msrP (Sulfoxide reductase catalytic subunit YedY); degP-2 (Periplasmic serine endoprotease DegP); rarA (Replication-associated recombination protein A); APG90810.1 (SugE-like protein); moeA (Molybdopterin molybdenumtransferase MoeA); moaC (Molybdenum cofactor biosynthesis protein C); moaA (Molybdenum cofactor biosynthesis protein A); mobA (Molybdopterin-guanine dinucleotide biosynthesis protein A); mobB (Molybdopterin-guanine dinucleotide biosynthesis protein MobB); modA (Molybdate-binding periplasmic protein); modB (Molybdenum transport system permease protein ModB); modC (Molybdenum import ATP-binding protein ModC); APG92621.1 (LysR family transcriptional regulator); fabG (3-oxoacyl-ACP reductase); APG92623.1 (D-amino acid oxidase)
Prosthetic group metabolic process, and Molybdate ion transport: moeZ (Adenylyltransferase/sulfurtransferase MoeZ); thcD (Rhodocoxin reductase ThcD); moaB (Molybdenum cofactor biosynthesis protein B); APG90220.1 (Hypothetical protein); fsr (Fosmidomycin resistance protein Fsr); APG90225.1 (AraC-family transcriptional regulator); moaE (Molybdopterin synthase catalytic subunit MoaE); APG90544.1 (Molybdopterin converting factor subunit); moeA (Molybdopterin molybdenumtransferase MoeA); moaC (Molybdenum cofactor biosynthesis protein C); moaA (Molybdenum cofactor biosynthesis protein A); mobA (Molybdopterin-guanine dinucleotide biosynthesis protein A); mobB (Molybdopterin-guanine dinucleotide biosynthesis protein MobB); modA (Molybdate-binding periplasmic protein); modB (Molybdenum transport system permease protein ModB); modC (Molybdenum import ATP-binding protein ModC); APG92621.1 (LysR family transcriptional regulator); fabG (3-oxoacyl-ACP reductase); APG92623.1 (D-amino acid oxidase)
Prosthetic group metabolic process, and Molybdate ion transport: moeZ (Adenylyltransferase/sulfurtransferase MoeZ); moaB (Molybdenum cofactor biosynthesis protein B); moaE (Molybdopterin synthase catalytic subunit MoaE); APG90544.1 (Molybdopterin converting factor subunit); moeA (Molybdopterin molybdenumtransferase MoeA); moaC (Molybdenum cofactor biosynthesis protein C); moaA (Molybdenum cofactor biosynthesis protein A); mobA (Molybdopterin-guanine dinucleotide biosynthesis protein A); mobB (Molybdopterin-guanine dinucleotide biosynthesis protein MobB); modA (Molybdate-binding periplasmic protein); modB (Molybdenum transport system permease protein ModB); modC (Molybdenum import ATP-binding protein ModC)
Sulfur relay system: moaB (Molybdenum cofactor biosynthesis protein B); moaE (Molybdopterin synthase catalytic subunit MoaE); APG90544.1 (Molybdopterin converting factor subunit); moeA (Molybdopterin molybdenumtransferase MoeA); moaC (Molybdenum cofactor biosynthesis protein C); moaA (Molybdenum cofactor biosynthesis protein A)
Protein repair, and PDZ domain 6: msrQ (Sulfoxide reductase heme-binding subunit YedZ); msrP (Sulfoxide reductase catalytic subunit YedY); degP-2 (Periplasmic serine endoprotease DegP); rarA (Replication-associated recombination protein A); APG90810.1 (SugE-like protein)
Mixed, incl. Hypoxanthine catabolic process, and TfoX, N-terminal: APG89730.1 (Carbon monoxide dehydrogenase subunit G); APG91189.1 (Hypothetical protein); APG91191.1 (Hypothetical protein); APG91192.1 (Hypothetical protein); APG91194.1 (Peptidase protein); APG91197.1 (AAA ATPase); APG91198.1 (VWA containing CoxE-like protein); APG91199.1 (XdhC/CoxI family protein); APG91200.1 (XdhC/CoxF family protein); APG91201.1 (Molybdopterin biosynthesis enzyme); APG91202.1 (Regulator protein of competence-specific); cutM (Carbon monoxide dehydrogenase); cutL (Carbon monoxide dehydrogenase); coxS (Carbon monoxide dehydrogenase)
Mixed, incl. Hypoxanthine catabolic process, and Molybdopterin molybdotransferase activity: APG91199.1 (XdhC/CoxI family protein); APG91200.1 (XdhC/CoxF family protein); APG91201.1 (Molybdopterin biosynthesis enzyme); cutM (Carbon monoxide dehydrogenase); cutL (Carbon monoxide dehydrogenase); coxS (Carbon monoxide dehydrogenase)
Mostly uncharacterized, incl. Porin activity, and AsmA-like C-terminal region: APG89396.1 (Hypothetical protein); APG89401.1 (Hypothetical protein); APG89858.1 (Peptidoglycan-binding protein); APG89872.1 (Hypothetical protein); APG90051.1 (AsmA protein family); APG90055.1 (Methyl-accepting chemotaxis protein); APG90097.1 (Lipoprotein, VirB7-like); APG90200.1 (Glycosyl transferase); APG90229.1 (Hypothetical protein); APG90315.1 (Transmembrane protein); APG90379.1 (Hypothetical protein); APG90389.1 (Hypothetical protein); APG90391.1 (Peptidoglycan-binding protein); APG90438.1 (Hypothetical protein); APG90443.1 (Outer membrane protein y4fJ precursor); APG90483.1 (Hypothetical protein); APG90484.1 (Hypothetical protein); APG90498.1 (LysM domain-containing protein); APG90512.1 (Hypothetical protein); ropB (Outer membrane protein RopB); APG90579.1 (Transmembrane protein); APG90586.1 (Transmembrane protein); APG90711.1 (Hypothetical protein); APG90841.1 (Transmembrane anchored protein); APG90871.1 (Lactoylglutathione lyase); APG90917.1 (Hypothetical protein); APG90920.1 (Hypothetical protein); APG90921.1 (Hypothetical protein); exoR (Exopolysaccharide production negative regulator); APG90958.1 (Soluble lytic murein transglycosylase); APG91004.1 (Outer membrane protein); APG91042.1 (Invasion-associated protein); APG91065.1 (Hypothetical protein); APG91208.1 (Transmembrane protein); APG91316.1 (Procollagen, type VI, alpha 3); APG91356.1 (Hypothetical protein); cgmA (Cyclic beta-1,2-glucan modification protein CgmA); APG91365.1 (Hypothetical protein); APG91410.1 (Serine protease inhibitor); APG91503.1 (Hypothetical protein); APG91566.1 (Hypothetical protein); APG91638.1 (Transmembrane protein); APG91673.1 (P-loop ATPase); APG91694.1 (Hypothetical protein); APG91773.1 (Hypothetical protein); APG91904.1 (Hypothetical protein); APG91921.1 (Lipoprotein); APG92267.1 (Hypothetical protein); APG92295.1 (Hypothetical protein); APG92302.1 (Hypothetical protein); APG92305.1 (ABC-type cobalamin/Fe3+-siderophore transport system, ATPase component); APG92394.1 (Hypothetical protein); APG92399.1 (Transmembrane protein); APG92405.1 (Heat resistant agglutinin 1 signal peptide protein); APG92529.1 (Hypothetical protein); omp-2 (Outer membrane lipoprotein omp19); APG92817.1 (MutT/nudix family protein)
Mostly uncharacterized, incl. Porin activity, and AsmA-like C-terminal region: APG89858.1 (Peptidoglycan-binding protein); APG89872.1 (Hypothetical protein); APG90051.1 (AsmA protein family); APG90097.1 (Lipoprotein, VirB7-like); APG90229.1 (Hypothetical protein); APG90315.1 (Transmembrane protein); APG90379.1 (Hypothetical protein); APG90389.1 (Hypothetical protein); APG90391.1 (Peptidoglycan-binding protein); APG90443.1 (Outer membrane protein y4fJ precursor); APG90484.1 (Hypothetical protein); APG90498.1 (LysM domain-containing protein); APG90512.1 (Hypothetical protein); ropB (Outer membrane protein RopB); APG90579.1 (Transmembrane protein); APG90586.1 (Transmembrane protein); APG90711.1 (Hypothetical protein); APG90841.1 (Transmembrane anchored protein); exoR (Exopolysaccharide production negative regulator); APG90958.1 (Soluble lytic murein transglycosylase); APG91004.1 (Outer membrane protein); APG91042.1 (Invasion-associated protein); APG91208.1 (Transmembrane protein); APG91316.1 (Procollagen, type VI, alpha 3); APG91356.1 (Hypothetical protein); cgmA (Cyclic beta-1,2-glucan modification protein CgmA); APG91365.1 (Hypothetical protein); APG91410.1 (Serine protease inhibitor); APG91503.1 (Hypothetical protein); APG91566.1 (Hypothetical protein); APG91638.1 (Transmembrane protein); APG91673.1 (P-loop ATPase); APG91694.1 (Hypothetical protein); APG91773.1 (Hypothetical protein); APG91921.1 (Lipoprotein); APG92267.1 (Hypothetical protein); APG92295.1 (Hypothetical protein); APG92302.1 (Hypothetical protein); APG92394.1 (Hypothetical protein); APG92399.1 (Transmembrane protein); APG92529.1 (Hypothetical protein)
Mostly uncharacterized, incl. Sel1-like repeat, and AsmA-like C-terminal region: APG89858.1 (Peptidoglycan-binding protein); APG90229.1 (Hypothetical protein); APG90315.1 (Transmembrane protein); APG90379.1 (Hypothetical protein); APG90389.1 (Hypothetical protein); APG90391.1 (Peptidoglycan-binding protein); APG90443.1 (Outer membrane protein y4fJ precursor); APG90484.1 (Hypothetical protein); APG90498.1 (LysM domain-containing protein); APG90512.1 (Hypothetical protein); ropB (Outer membrane protein RopB); APG90579.1 (Transmembrane protein); APG90586.1 (Transmembrane protein); APG90841.1 (Transmembrane anchored protein); exoR (Exopolysaccharide production negative regulator); APG90958.1 (Soluble lytic murein transglycosylase); APG91042.1 (Invasion-associated protein); APG91208.1 (Transmembrane protein); APG91316.1 (Procollagen, type VI, alpha 3); APG91356.1 (Hypothetical protein); cgmA (Cyclic beta-1,2-glucan modification protein CgmA); APG91365.1 (Hypothetical protein); APG91410.1 (Serine protease inhibitor); APG91638.1 (Transmembrane protein); APG91673.1 (P-loop ATPase); APG91694.1 (Hypothetical protein); APG91773.1 (Hypothetical protein); APG91921.1 (Lipoprotein); APG92267.1 (Hypothetical protein); APG92295.1 (Hypothetical protein); APG92302.1 (Hypothetical protein); APG92394.1 (Hypothetical protein); APG92399.1 (Transmembrane protein); APG92529.1 (Hypothetical protein)
Mostly uncharacterized, incl. AsmA-like C-terminal region, and Porin activity: APG90229.1 (Hypothetical protein); APG90315.1 (Transmembrane protein); APG90379.1 (Hypothetical protein); APG90389.1 (Hypothetical protein); APG90391.1 (Peptidoglycan-binding protein); APG90443.1 (Outer membrane protein y4fJ precursor); APG90484.1 (Hypothetical protein); APG90498.1 (LysM domain-containing protein); APG90512.1 (Hypothetical protein); ropB (Outer membrane protein RopB); APG90579.1 (Transmembrane protein); APG90586.1 (Transmembrane protein); exoR (Exopolysaccharide production negative regulator); APG90958.1 (Soluble lytic murein transglycosylase); APG91042.1 (Invasion-associated protein); APG91208.1 (Transmembrane protein); APG91316.1 (Procollagen, type VI, alpha 3); APG91356.1 (Hypothetical protein); APG91365.1 (Hypothetical protein); APG91638.1 (Transmembrane protein); APG91694.1 (Hypothetical protein); APG91773.1 (Hypothetical protein); APG91921.1 (Lipoprotein); APG92267.1 (Hypothetical protein); APG92295.1 (Hypothetical protein); APG92302.1 (Hypothetical protein); APG92394.1 (Hypothetical protein); APG92399.1 (Transmembrane protein); APG92529.1 (Hypothetical protein)
